indole-3-acetate inactivation IX

Organism: Zea mays
Source: CornCyc table of 20230103 (computationally predicted pathway/genome database)

Reaction steps:
1. UDP-α-D-glucose + (indol-3-yl)acetate => indole-3-acetyl-β-1-D-glucose + UDP (EC 2.4.1.121; 2.4.1.121-RXN)
   enzyme: indole-3-acetic acid glucosyltransferase, encoded by Zm00001eb020950, Zm00001eb053690, iaglu
2. myo-inositol + indole-3-acetyl-β-1-D-glucose => indol-3-yl-acetyl-myo-inositol + β-D-glucopyranose (EC 2.3.1.72; 2.3.1.72-RXN)
   no enzyme is linked to this step in the database
3. UDP-L-arabinose + indol-3-yl-acetyl-myo-inositol => UDP + indole-3-yl-acetyl-myo-inositol L-arabinoside (EC 2.4.2.34; 2.4.2.34-RXN)
   no enzyme is linked to this step in the database
4. indol-3-yl-acetyl-myo-inositol + UDP-D-galactose => 5-O-(indol-3-ylacetyl-myo-inositol) D-galactoside + UDP (EC 2.4.1.156; 2.4.1.156-RXN)
   no enzyme is linked to this step in the database
   follows step 2

Genes (3): Zm00001eb020950, Zm00001eb053690, iaglu

Identifier: PWY-1741
Synonyms: indole-3-acetic acid conjugate biosynthesis I; IAA conjugation I
Pathway class: Auxin Biosynthesis; Cyclitol Degradation
Expected taxonomic range: Embryophyta
Evidence in the reference record: computational

Summary (from the reference record of this pathway):
There are two types of IAA conjugates: ester and amide conjugates. The ester conjugates are formed with sugars or polyols through an oxygen bridge, whereas the amide conjugates are formed with amino acids or polypeptides through an amide bond. The content of conjugates varies among different plants. The majority of IAA conjugates in maize endosperm are ester conjugates, whereas Arabidopsis leaves contain mainly amide conjugates. IAA conjugates play important roles in IAA homeostasis. They could serve as either intermediates for further degradation, or storage forms for the free IAA. Both ester and amide conjugates have been reported converted back to free IAA by hydrolysis. The biosynthetic pathway of IAA conjugates was best studied in maize endosperm. The first reaction of the pathway, which is energetically unfavorable, is coupled with the next energetically favorable reaction to drive the pathway. Thus maize kernels contain small amounts conjugates of IAA and glucose. The IAA and myo-inositol conjugate can be further glycosylated as shown here.
